L-cysteine biosynthesis in Arcobacter nitrofigilis DSM 7299

Class: Amino-acid biosynthesis. Proteins placed by automatic annotation (unreviewed entries).

Sub-pathway: L-cysteine from L-serine
Step 2 of 2: cysteine synthase (EC 2.5.1.47). Genes: Arnit_3087 (D5V7W4)
  O-acetyl-L-serine + hydrogen sulfide = L-cysteine + acetate [RHEA:14829]
